Phosphatidylglycerol biosynthesis in Caenorhabditis remanei

Class: Phospholipid metabolism. Proteins placed by automatic annotation (unreviewed entries).

Sub-pathway: phosphatidylglycerol from CDP-diacylglycerol
Step 1 of 2: CDP-diacylglycerol--glycerol-3-phosphate 1-phosphatidyltransferase (EC 2.7.8.5). Genes: Cre-pgs-1 (CRE_08299, E3M3J9), FL82_08090 (A0A261ASR1)
  a CDP-1,2-diacyl-sn-glycerol + sn-glycerol 3-phosphate = a 1,2-diacyl-sn-glycero-3-phospho-(1'-sn-glycero-3'-phosphate) + CMP + H(+) [RHEA:12593]
